Organism: Homo sapiens

Predicted complexes listed under this subunit:
MLYCD, [this subunit], CCDC68 [hu.MAP]
MLYCD, CCL15, [this subunit] [hu.MAP3]
[this subunit], CCDC68 [hu.MAP2, hu.MAP3]

Subunit: FYCO1